Organism: Photobacterium frigidiphilum. Proteins placed by automatic annotation (unreviewed entries).

Sub-pathway: L-serine from 3-phospho-D-glycerate
Step 1 of 3: phosphoglycerate dehydrogenase (EC 1.1.1.95); 2-oxoglutarate reductase (EC 1.1.1.399). Genes: C9J12_20435 (A0A2T3JB04)
  (2R)-3-phosphoglycerate + NAD(+) = 3-phosphooxypyruvate + NADH + H(+) [RHEA:12641]
  (R)-2-hydroxyglutarate + NAD(+) = 2-oxoglutarate + NADH + H(+) [RHEA:49612]
Step 2 of 3: phosphoserine transaminase (EC 2.6.1.52). Genes: serC (C9J12_11310, A0A2T3JIE8)
  O-phospho-L-serine + 2-oxoglutarate = 3-phosphooxypyruvate + L-glutamate [RHEA:14329]
  4-(phosphooxy)-L-threonine + 2-oxoglutarate = (R)-3-hydroxy-2-oxo-4-phosphooxybutanoate + L-glutamate [RHEA:16573]
Step 3 of 3: phosphoserine phosphatase (EC 3.1.3.3). Genes: C9J12_17460 (A0A2T3JCZ8)
  O-phospho-L-serine + H2O = L-serine + phosphate [RHEA:21208]
  O-phospho-D-serine + H2O = D-serine + phosphate [RHEA:24873]

Pathway: L-serine biosynthesis (amino-acid biosynthesis) in Photobacterium frigidiphilum.
